Protein lipoylation via endogenous pathway in Celeribacter neptunius

Class: Protein modification. Proteins placed by automatic annotation (unreviewed entries).

Sub-pathway: protein N(6)-(lipoyl)lysine from octanoyl-[acyl-carrier-protein]
Step 1 of 2: lipoyl(octanoyl) transferase (EC 2.3.1.181). Genes: lipB (SAMN04487991_1552, A0A1I3P3U0)
  octanoyl-[ACP] + L-lysyl-[protein] = N(6)-octanoyl-L-lysyl-[protein] + holo-[ACP] + H(+) [RHEA:17665]
Step 2 of 2: lipoyl synthase (EC 2.8.1.8). Genes: lipA (SAMN04487991_1063, A0A1I3LK90)
  [[Fe-S] cluster scaffold protein carrying a second [4Fe-4S](2+) cluster] + N(6)-octanoyl-L-lysyl-[protein] + 2 oxidized [2Fe-2S]-[ferredoxin] + 2 S-adenosyl-L-methionine + 4 H(+) = [[Fe-S] cluster scaffold protein] + N(6)-[(R)-dihydrolipoyl]-L-lysyl-[protein] + 4 Fe(3+) + 2 hydrogen sulfide + 2 5'-deoxyadenosine + 2 L-methionine + 2 reduced [2Fe-2S]-[ferredoxin] [RHEA:16585]
